Organism: Nakamurella alba. Proteins placed by automatic annotation (unreviewed entries).

Sub-pathway: AMP from ADP
Step 1 of 1: adenylate kinase (EC 2.7.4.3). Genes: adk (GIS00_10555, A0A7K1FJZ1), adk (GIS00_17545, A0A7K1FNJ9)
  AMP + ATP = 2 ADP [RHEA:12973]

Sub-pathway: AMP from adenine
Step 1 of 1: adenine phosphoribosyltransferase (EC 2.4.2.7). Genes: apt (GIS00_20685, A0A7K1FQD3)
  AMP + diphosphate = 5-phospho-alpha-D-ribose 1-diphosphate + adenine [RHEA:16609]

Pathway: AMP biosynthesis via salvage pathway (purine metabolism) in Nakamurella alba.
